Methylglyoxal degradation in Plasticicumulans acidivorans

Class: Secondary metabolite metabolism. Proteins placed by automatic annotation (unreviewed entries).

Sub-pathway: (R)-lactate from methylglyoxal
Step 1 of 2: lactoylglutathione lyase (EC 4.4.1.5). Genes: C7443_107225 (A0A317MUY3)
  (R)-S-lactoylglutathione = methylglyoxal + glutathione [RHEA:19069]
Step 2 of 2: hydroxyacylglutathione hydrolase (EC 3.1.2.6). Genes: gloB (C7443_101326, A0A317MZU0)
  an S-(2-hydroxyacyl)glutathione + H2O = a 2-hydroxy carboxylate + glutathione + H(+) [RHEA:21864]
